A KEGG organism pathway
Organism: Actinobaculum sp. 313 (Prokaryotes > Bacteria > Actinomycetota > Actinobaculum)
The steps and any description are KEGG's general ones. This genome's genes are matched to them by orthology.

Reaction sequence 1
1) L-Serine => O-Acetyl-L-serine. L-Serine + Acetyl-CoA <=> O-Acetyl-L-serine + CoA (R00586, EC 2.3.1.30). Catalysed by serine O-acetyltransferase: cysE (DDD63_08335).
2) O-Acetyl-L-serine + Hydrogen sulfide => L-Cysteine. O-Acetyl-L-serine + Hydrogen sulfide <=> L-Cysteine + Acetate (R00897, EC 2.5.1.47). Catalysed by cysteine synthase: DDD63_00350, cysK (DDD63_08330).

Further reactions
O-Succinyl-L-homoserine + Hydrogen sulfide => Succinate + L-Homocysteine. O-Succinyl-L-homoserine + Hydrogen sulfide <=> L-Homocysteine + Succinate (R01288, EC 2.5.1.48). Catalysed by cystathionine gamma-synthase: metB (DDD63_00200).

Compounds on the reference map, across all species
Acetate; Succinate; 3'-Phosphoadenylyl sulfate; Adenosine 3',5'-bisphosphate; Sulfate; L-Serine; L-Methionine; Acetaldehyde; Sulfur; Sulfite; L-Cysteine; L-Homocysteine; Propanoate; Adenylyl sulfate; Taurine; L-Homoserine; Hydrogen sulfide; Thiosulfate; Methanethiol; Acrylic acid; Dimethyl sulfide; Propenoyl-CoA; O-Acetyl-L-serine; 3-Hydroxypropanoate; O-Succinyl-L-homoserine; 4-Methylthio-2-oxobutanoic acid; Trithionate; Tetrathionate; S-Methyl-L-methionine; 2-(Methylthio)ethanesulfonate; S,S-Dimethyl-beta-propiothetin; 3-(Methylthio)propanoate; Dimethyl sulfone; Dimethyl sulfoxide; Methanesulfonic acid; Alkanesulfonate; S-Sulfanylglutathione; Polysulfide; 3-(Methylthio)propanoyl-CoA; 3-(Methylthio)acryloyl-CoA; (2R)-2-Hydroxy-4-(methylsulfanyl)butanoate; (2R)-4-(Dimethylsulfaniumyl)-2-hydroxybutanoate; Protein-trisulfide; 3-Aminopropyl(dimethyl)sulfanium; 3-Dimethylsulfoniopropionaldehyde

Name of this pathway: Sulfur metabolism - Actinobaculum sp. 313
KEGG pathway actt00920
Class: Metabolism > Energy metabolism

Sulfur is an essential element for life and the metabolism of organic sulfur compounds plays an important role in the global sulfur cycle. Sulfur occurs in various oxidation states ranging from +6 in sulfate to -2 in sulfide (H2S). Sulfate reduction can occur in both an energy consuming assimilatory pathway and an energy producing dissimilatory pathway. The assimilatory pathway, which is found in a wide range of organisms, produces reduced sulfur compounds for the biosynthesis of S-containing amino acids and does not lead to direct excretion of sulfide. In the dissimilatory pathway, which is restricted to obligatory anaerobic bacterial and archaeal lineages, sulfate (or sulfur) is the terminal electron acceptor of the respiratory chain producing large quantities of inorganic sulfide. Both pathways start from the activation of sulfate by reaction with ATP to form adenylyl sulfate (APS). In the assimilatory pathway APS is converted to 3'-phosphoadenylyl sulfate (PAPS) and then reduced to sulfite, and sulfite is further reduced to sulfide by the assimilatory sulfite reductase. In the dissimilatory pathway APS is directly reduced to sulfite, and sulfite is further reduced to sulfide by the dissimilatory sulfite reductase. The capacity for oxidation of sulfur is quite widespread among bacteria and archaea, comprising phototrophs and chemolithoautotrophs. The SOX (sulfur-oxidation) system is a well-known sulfur oxidation pathway and is found in both photosynthetic and non-photosynthetic sulfur-oxidizing bacteria. Green sulfur bacteria and purple sulfur bacteria carry out anoxygenic photosynthesis with reduced sulfur compounds such as sulfide and elemental sulfur, as well as thiosulfate (in some species with the SOX system), as the electron donor for photoautotrophic growth. In some chemolithoautotrophic sulfur oxidizers (such as Thiobacillus denitrificans), it has been suggested that dissimilatory sulfur reduction enzymes operate in the reverse direction, forming a sulfur oxidation pathway from sulfite to APS and then to sulfate.

Modules complete in this genome
Cysteine biosynthesis, serine => cysteine (M00021)

Related pathways
Glycine, serine and threonine metabolism; Cysteine and methionine metabolism; Propanoate metabolism; Methane metabolism; Other carbon fixation pathways
